L-tryptophan biosynthesis in Halogeometricum limi

Class: Amino-acid biosynthesis. Proteins placed by automatic annotation (unreviewed entries).

Sub-pathway: L-tryptophan from chorismate
Step 1 of 5: anthranilate synthase (EC 4.1.3.27). Genes: SAMN04488124_0895 (A0A1I6G5D5), trpE (SAMN04488124_2174, A0A1I6HF86)
  chorismate + L-glutamine = anthranilate + pyruvate + L-glutamate + H(+) [RHEA:21732]
Step 2 of 5: anthranilate phosphoribosyltransferase (EC 2.4.2.18). Genes: trpD (SAMN04488124_2172, A0A1I6HFI5)
  N-(5-phospho-beta-D-ribosyl)anthranilate + diphosphate = 5-phospho-alpha-D-ribose 1-diphosphate + anthranilate [RHEA:11768]
Step 3 of 5: phosphoribosylanthranilate isomerase (EC 5.3.1.24). Genes: trpF (SAMN04488124_2173, A0A1I6HFJ4)
  N-(5-phospho-beta-D-ribosyl)anthranilate = 1-(2-carboxyphenylamino)-1-deoxy-D-ribulose 5-phosphate [RHEA:21540]
Step 4 of 5: indole-3-glycerol-phosphate synthase (EC 4.1.1.48). Genes: trpC (SAMN04488124_0974, A0A1I6G7M8)
  1-(2-carboxyphenylamino)-1-deoxy-D-ribulose 5-phosphate + H(+) = (1S,2R)-1-C-(indol-3-yl)glycerol 3-phosphate + CO2 + H2O [RHEA:23476]
Step 5 of 5: tryptophan synthase (EC 4.2.1.20). Genes: trpB (SAMN04488124_0975, A0A1I6G7A0), trpA (SAMN04488124_0976, A0A1I6G7C0)
  (1S,2R)-1-C-(indol-3-yl)glycerol 3-phosphate + L-serine = D-glyceraldehyde 3-phosphate + L-tryptophan + H2O [RHEA:10532]

Not placed at a step:
Member: isochorismate synthase (EC 5.4.4.2). Genes: SAMN04488124_1065 (A0A1I6GI49)
  chorismate = isochorismate [RHEA:18985]
